Organism: Oryzomonas japonica. Proteins placed by automatic annotation (unreviewed entries).

Sub-pathway: 3-deoxy-D-manno-octulosonate from D-ribulose 5-phosphate
Step 2 of 3: 3-deoxy-8-phosphooctulonate synthase (EC 2.5.1.55). Genes: kdsA (F6V25_11500, A0A7J4ZPQ4)
  D-arabinose 5-phosphate + phosphoenolpyruvate + H2O = 3-deoxy-alpha-D-manno-2-octulosonate-8-phosphate + phosphate [RHEA:14053]

Pathway: 3-deoxy-D-manno-octulosonate biosynthesis (carbohydrate biosynthesis) in Oryzomonas japonica.
